Bacteriochlorophyll biosynthesis (light-independent) in Cognatiyoonia koreensis

Class: Porphyrin-containing compound metabolism. Proteins placed by automatic annotation (unreviewed entries).

Member: ferredoxin:protochlorophyllide reductase (ATP-dependent) (EC 1.3.7.7). Genes: bchB (SAMN04488515_3110, A0A1I0RQV5), bchL (SAMN04488515_3112, A0A1I0RRC2), bchN (SAMN04488515_3109, A0A1I0RS88)
  chlorophyllide a + oxidized 2[4Fe-4S]-[ferredoxin] + 2 ADP + 2 phosphate = protochlorophyllide a + reduced 2[4Fe-4S]-[ferredoxin] + 2 ATP + 2 H2O [RHEA:28202]
Member: magnesium-protoporphyrin IX monomethyl ester (oxidative) cyclase (EC 1.14.13.81). Genes: acsF (SAMN04488515_3119, A0A1I0RQX4)
  Mg-protoporphyrin IX 13-monomethyl ester + 3 NADPH + 3 O2 + 2 H(+) = 3,8-divinyl protochlorophyllide a + 3 NADP(+) + 5 H2O [RHEA:33235]
